AMP biosynthesis via salvage pathway in Bradyrhizobium manausense

Class: Purine metabolism. Proteins placed by automatic annotation (unreviewed entries).

Sub-pathway: AMP from ADP
Step 1 of 1: adenylate kinase (EC 2.7.4.3). Genes: adk (AOQ71_10390, A0A0R3DYA6)
  AMP + ATP = 2 ADP [RHEA:12973]

Sub-pathway: AMP from adenine
Step 1 of 1: adenine phosphoribosyltransferase (EC 2.4.2.7). Genes: apt (AOQ71_35255, A0A0R3CXX8)
  AMP + diphosphate = 5-phospho-alpha-D-ribose 1-diphosphate + adenine [RHEA:16609]
